Biosynthesis of enediyne antibiotics - Mycobacterium marinum M
KEGG pathway mmi01059
Organism: Mycobacterium marinum M (Prokaryotes > Bacteria > Actinomycetota > Mycobacterium)
The steps and any description are KEGG's general ones. This genome's genes are matched to them by orthology.
Class: Metabolism > Metabolism of terpenoids and polyketides

Enediyne natural products are potent antitumor antibiotics produced by a variety of Actinomycetes. Enediyne has a unique structure consisting of three building blocks: aromatic, sugar and enediyne core. The enediyne core contains two acetylenic groups conjugated to a double bond in a 9- or 10-membered ring, and it is synthesized by an iterative type I polyketide synthase and other tailoring proteins. The 10-membered enediyne such as calicheamicin also contains an allylic trisulfide group, which acts as a trigger for diradical formation. This diagram shows the biosynthesis of C-1027, maduropeptin, neocarzinostatin, kedarcidin and calicheamicin. Some aromatic moieties are synthesized via iterative type I polyketide synthases, and others are derived from chorismate and aromatic amino acids such as tyrosine and azatyrosine. Finally, the aromatic and sugar building blocks are attached to the enediyne core by acyltransferases, condensation enzymes and glucosyltransferases.

Genes:
- MMAR_3314: conserved hypothetical hydrolase [K21159]
